Organism: Zea mays
Source: MapMan bin assignment (MapMan store resource 537)

Genes assigned to this bin (1):
- LOC100384040 (3-phosphoinositide-dependent protein kinase-1)

MapMan bin: Protein translocation > peroxisome > importomer translocation system > receptor export system > PEX1-PEX6 membrane anchor component PEX26
Identifier: 23.4.1.5.2
Parent bin: Protein translocation > peroxisome > importomer translocation system > receptor export system
